Organism: Phaseolus vulgaris
Source: CommonbeanCyc enzyme list, placed on PMN pathways by enzyme name (computationally predicted pathway/genome database)

Reaction steps:
1. L-phenylalanine => trans-cinnamate + ammonium (EC 4.3.1.25, 4.3.1.24)
   enzyme: phenylalanine ammonia-lyase, encoded by Phvul.007G096300, Phvul.007G096100, Phvul.007G150500, Phvul.001G177800, Phvul.001G177700, Phvul.008G289500
2. H+ + trans-cinnamate + dioxygen + NADPH => H2O + NADP+ + 4-coumarate (EC 1.14.13.11)
   enzyme: cinnamate 4-hydroxylase, encoded by Phvul.008G247400, Phvul.007G026000, Phvul.006G079700
3. 4-coumarate + coenzyme A + ATP => (E)-4-coumaroyl-CoA + AMP + diphosphate (EC 6.2.1.12)
   enzyme: 4-coumarate--CoA ligase, encoded by Phvul.011G020200, Phvul.005G184500, Phvul.003G146900, Phvul.002G040100, Phvul.003G147000, Phvul.006G086100
4. (R+)-3-(4-hydroxyphenyl)lactate + (E)-4-coumaroyl-CoA => 4-coumaroyl-4'-hydroxyphenyllactate + coenzyme A (EC 2.3.1.-)
   no enzyme is linked to this step in the database
5. 4-coumaroyl-4'-hydroxyphenyllactate + a reduced [NADPH-hemoprotein reductase] + dioxygen => 4-coumaroyl-3',4'-dihydroxyphenyllactate + an oxidized [NADPH-hemoprotein reductase] + H2O (EC 1.14.14.-)
   no enzyme is linked to this step in the database
6. 4-coumaroyl-3',4'-dihydroxyphenyllactate + a reduced [NADPH-hemoprotein reductase] + dioxygen => rosmarinate + an oxidized [NADPH-hemoprotein reductase] + H2O (EC 1.14.14.-)
   no enzyme is linked to this step in the database
7. 4-coumaroyl-4'-hydroxyphenyllactate + a reduced [NADPH-hemoprotein reductase] + dioxygen => caffeoyl-4'-hydroxyphenyllactate + an oxidized [NADPH-hemoprotein reductase] + H2O (EC 1.14.14.-)
   no enzyme is linked to this step in the database
   follows step 4
8. caffeoyl-4'-hydroxyphenyllactate + a reduced [NADPH-hemoprotein reductase] + dioxygen => rosmarinate + an oxidized [NADPH-hemoprotein reductase] + H2O (EC 1.14.14.-)
   no enzyme is linked to this step in the database
9. L-tyrosine + 2-oxoglutarate <=> 3-(4-hydroxyphenyl)pyruvate + L-glutamate (EC 2.6.1.1, 2.6.1.57, 2.6.1.5, 2.6.1.27)
   enzyme: tyrosine aminotransferase, encoded by Phvul.002G059200, Phvul.005G173300, Phvul.004G126400, Phvul.011G157500, Phvul.005G101300
10. 3-(4-hydroxyphenyl)pyruvate + NAD(P)H + H+ => (R+)-3-(4-hydroxyphenyl)lactate + NAD(P)+ (EC 1.1.1.237)
   enzyme: (R+)-3-(4-hydroxyphenyl)lactate:NADP+ oxidoreductase, encoded by Phvul.005G168600, Phvul.010G149000

Genes (22): Phvul.007G096300, Phvul.007G096100, Phvul.007G150500, Phvul.001G177800, Phvul.001G177700, Phvul.008G289500, Phvul.008G247400, Phvul.007G026000, Phvul.006G079700, Phvul.011G020200, Phvul.005G184500, Phvul.003G146900, Phvul.002G040100, Phvul.003G147000, Phvul.006G086100, Phvul.002G059200, Phvul.005G173300, Phvul.004G126400, Phvul.011G157500, Phvul.005G101300, Phvul.005G168600, Phvul.010G149000

The pathway described above is: rosmarinic acid biosynthesis I

Identifier: PWY-5048
Pathway class: Rosmarinate Biosynthesis
Part of: superpathway of rosmarinic acid biosynthesis
Linked pathways: L-tyrosine -> rosmarinic acid biosynthesis II -> L-tyrosine biosynthesis II
Expected taxonomic range: Tracheophyta
Expected taxonomic range: Tracheophyta
References: PMID 12482446, 12721853, 16133208, 11943155, 5484678, 15284489

Summary (from the reference record of this pathway):
General background: Rosmarinic acid (RA) is an ester of caffeic acid and 3,4-dihydrophenyllactic acid and is widely spread in species of the Lamiaceae and Boraginaceae [PMID 12482446] but also occurs in lower plants such as ferns and hornworts [PMID 12721853]. Beside rosmarinic acid its 3'-O-β-glucoside (rosmarinic acid 3'-O-β-glucoside) has been identified in the hornwort Anthoceros agrestis [PMID 16133208] accumulating up to 1% of the cell dry weight. Other rosmarinic acid derivatives of biological importance are lithospermic acid, a conjugate of rosmarinic acid and caffeic acid, and lithospermic acid B a dimer of rosmarinic acid [PMID 12482446]. The biosynthesis of rosmarinic acid has been extensively studied for two reasons. Rosmarinic acid has been shown to be a useful compound with regard to medicine virtue and as food additive. In addition, RA is considered as a preformed, constitutively accumulated compound involved in the defense against microbes. The other reason was the challenge to unravel the interesting biosynthesis consisting of two parallel biosynthetic pathways that have to be regulated in a coordinated manner [PMID 11943155]. About the pathway: The first report about the biosynthetic route of rosmarinic acid was published in 1970 [PMID 5484678] demonstrating the involvement of two aromatic amino acids, L-tyrosine and L-phenylalanine in the biogenesis of rosmarinate. Since then the entire pathway has been elucidated, mostly in Coleus blumei (syn. Solenostemon scutellarioides - Lamiaceae family) including most of the involved enzymatic steps. Coumaroyl-CoA is one of the essential components being used for the assembly of rosmarinic acid. It is derived from L-phenylalanine in three well characterized enzymatic steps in plants catalyzed by L-phenylalanine-ammonia-lyase (PAL), cinnamic acid 4-hydroxylase (C4H) and 4-coumaric acid-CoA ligase (4CL) (compare phenylpropanoid biosynthesis, initial reactions). Some of those enzymes have been purified from lower plants like hornworts as well [PMID 12721853] indicating that the general biosynthetic route of rosmarinic acid seems to be identical in higher and lower plants. The other metabolic branch contributing to the biosynthesis of RA originates from L-tyrosine resulting in the formation of 4-hydroxyphenyllactate (4HPL). The two moieties of the parallel pathways are connected by rosmarinic acid synthase (RAS) catalyzing a transesterification reaction. The RAS accepted caffeoyl-CoA and 3,4-dihydroxyphenyllactic acid (DHPL) resulting in the formation of rosmarinic acid. It should be noted that only the R(+)-stereoisomer of 3,4-dihydroxyphenyllactic acid is accepted by the RAS. On the other side 4-coumaroyl-CoA and either DHPL or its monohydroxylated isomer, 4-hydroxyphenyllactic acid (pHPL) was converted to their corresponding coumaroyl-hydroxyphenyllactates. The enzymatic capability of RAS and the precedent enzyme hydroxypuruvate reductase [PMID 15284489] to accept different substrates (mono- or dihydroxylated forms of phenyllactates/phenylacetates) prompted the proposition for a potential second biosynthetic route for RA (rosmarinic acid biosynthesis II). The last steps in this pathway are catalyzed by two cytochrome P450 dependent monooxygenases introducing hydroxyl groups to the 3- and 3'-position of 4-coumaroyl-4'-hydroxyphenyllactate [PMID 11943155]. Whereas the 3-hydroxylation of this hydroxycinnamic acid ester has been established the 3'-hydroxylation has yet to be fully characterized.
